Carbohydrates and related molecules in Ramlibacter tataouinensis 5 10
Subsystem of EMBL GEMs Ramlibacter tataouinensis 5 10, a genome-scale metabolic model of Ramlibacter tataouinensis 5 10. It holds 9 reactions and 6 genes.
The model file names no subsystems; reactions are grouped by the subsystem or pathway that their identifiers have in BiGG, VMH, KEGG or MetaCyc, so a group may be only a fragment of its pathway.

1. Aldehyde dehydrogenase  propanal  NAD (ALDD3)
   H2O + NAD+ + Propanal => 2 H+ + NADH + Propionate (n-C3:0)  (cytosol)
   Genes: WP_061495014.1

2. Aldehyde dehydrogenase  aminoacetaldehyde  NAD (ALDD31_1)
   H2O + NAD+ + Aminoacetaldehyde => Glycine + H+ + NADH  (cytosol)
   Genes: WP_061495014.1

3. FORAMD, EC 3.5.1.49
   H2O + Formamide => Formate + Ammonium  (cytosol)
   Genes: WP_061503613.1

4. Galactarate dehydratase (GALCTD_1), EC 4.2.1.42
   D Galactarate => H2O + 5 Dehydro 4 deoxy D glucarate  (cytosol)
   Genes: WP_061502712.1

5. 5 dehydro 4 deoxyglucarate aldolase (GLCRAL_1), EC 4.1.2.20
   5 Dehydro 4 deoxy D glucarate => Pyruvate + 2 Hydroxy 3 oxopropanoate  (cytosol)

6. 2 hydroxy 3 oxopropionate reductase  NAD (HOXPRx), EC 1.1.1, 1.1.1.60
   (R)-Glycerate + NAD+ <=> H+ + NADH + 2 Hydroxy 3 oxopropanoate  (cytosol)
   Genes: WP_061499775.1

7. Glucarate dehydratase (GLCRD_1), EC 4.2.1.40
   D-Glucarate => H2O + 5 Dehydro 4 deoxy D glucarate  (cytosol)
   Genes: WP_061502723.1

8. Inositol catabolic reactions  lumped (INSCR)
   ATP + 2-Inosose => ADP + Dihydroxyacetone phosphate + 2 H+ + Malonate semialdehyde  (cytosol)

9. Tartrate decarboxylase (TARTDC), EC 4.1.1.73
   H+ + L-tartrate => CO2 + (R)-Glycerate  (cytosol)
   Genes: WP_061503474.1